Propanoyl-CoA degradation in Thioclava pacifica DSM 10166

Class: Metabolic intermediate metabolism. Proteins placed by automatic annotation (unreviewed entries).

Sub-pathway: succinyl-CoA from propanoyl-CoA
Step 1 of 3: propionyl-CoA carboxylase (EC 6.4.1.3). Genes: TP2_01215 (A0A074JKR4)
  propanoyl-CoA + hydrogencarbonate + ATP = (S)-methylmalonyl-CoA + ADP + phosphate + H(+) [RHEA:23720]
